AMP biosynthesis via salvage pathway in Salinimonas sediminis

Class: Purine metabolism. Proteins placed by automatic annotation (unreviewed entries).

Sub-pathway: AMP from ADP
Step 1 of 1: adenylate kinase (EC 2.7.4.3). Genes: adk (D0Y50_12650, A0A346NNL9)
  AMP + ATP = 2 ADP [RHEA:12973]

Sub-pathway: AMP from adenine
Step 1 of 1: adenine phosphoribosyltransferase (EC 2.4.2.7). Genes: apt (D0Y50_12695, A0A346NNM6)
  AMP + diphosphate = 5-phospho-alpha-D-ribose 1-diphosphate + adenine [RHEA:16609]
